L-lysine biosynthesis via AAA pathway in Flavobacterium sediminis

Class: Amino-acid biosynthesis. Proteins placed by automatic annotation (unreviewed entries).

Sub-pathway: L-lysine from L-alpha-aminoadipate (fungal route)
Step 3 of 3: saccharopine dehydrogenase (NAD(+), L-lysine-forming) (EC 1.5.1.7). Genes: DI487_15805 (A0A2U8QYJ7)
  L-saccharopine + NAD(+) + H2O = L-lysine + 2-oxoglutarate + NADH + H(+) [RHEA:12440]
